Mycolic acid biosynthesis - Sulfurospirillum halorespirans
KEGG pathway shal00074
Organism: Sulfurospirillum halorespirans (Prokaryotes > Bacteria > Campylobacterota > Sulfurospirillum)
Derived from the reference map by orthology, which does not show that the pathway is active here.
Class: Metabolism > Lipid metabolism

[Reactions]
Malonyl-CoA + Acyl-carrier protein => Malonyl-[acyl-carrier protein]. Malonyl-CoA + Acyl-carrier protein <=> CoA + Malonyl-[acyl-carrier protein] (R01626, EC 2.3.1.39). Catalysed by [acyl-carrier-protein] S-malonyltransferase: SHALO_0692.
Apo-[acyl-carrier protein] => Acyl-carrier protein. CoA + Apo-[acyl-carrier protein] <=> Adenosine 3',5'-bisphosphate + Acyl-carrier protein (R01625, EC 2.7.8.7). Catalysed by holo-[acyl-carrier protein] synthase: SHALO_1140.
